# External stimuli response > light > red/far red light > substrate adaptor of regulatory SCF ubiquitin ligase (AFR)

Organism: Manihot esculenta
Source: MapMan bin assignment (MapMan store resource 540)

Genes assigned to this bin (3):
- LOC110605317 (F-box/kelch-repeat protein At1g30090)
- LOC110602511 (F-box protein AFR)
- LOC110602249 (F-box/kelch-repeat protein At1g30090)

Identifier: 26.1.1.6
Parent bin: External stimuli response > light > red/far red light
